# Carbohydrate metabolism > nucleotide sugar biosynthesis > GDP-L-fucose biosynthesis > de novo biosynthesis > GDP-L-fucose synthase

Organism: Citrus clementina
Source: MapMan bin assignment (PLAZA 5.0)

Genes assigned to this bin (1):
- LOC18053723 (putative GDP-L-fucose synthase 2)

Identifier: 3.13.2.1.2
Parent bin: Carbohydrate metabolism > nucleotide sugar biosynthesis > GDP-L-fucose biosynthesis > de novo biosynthesis
